Glutathione metabolism in Pyrus ussuriensis x Pyrus communis

Class: Sulfur metabolism. Proteins placed by automatic annotation (unreviewed entries).

Member: gamma-glutamyltransferase (EC 2.3.2.2); glutathione gamma-glutamate hydrolase (EC 3.4.19.13). Genes: D8674_041244 (A0A5N5H315)
  an N-terminal (5-L-glutamyl)-[peptide] + an alpha-amino acid = 5-L-glutamyl amino acid + an N-terminal L-alpha-aminoacyl-[peptide] [RHEA:23904]
  an S-substituted glutathione + H2O = an S-substituted L-cysteinylglycine + L-glutamate [RHEA:59468]
  glutathione + H2O = L-cysteinylglycine + L-glutamate [RHEA:28807]
Member: glutathione gamma-glutamate hydrolase (EC 3.4.19.13); gamma-glutamyltransferase (EC 2.3.2.2). Genes: D8674_014295 (A0A5N5GS57)
  an S-substituted glutathione + H2O = an S-substituted L-cysteinylglycine + L-glutamate [RHEA:59468]
  glutathione + H2O = L-cysteinylglycine + L-glutamate [RHEA:28807]
  an N-terminal (5-L-glutamyl)-[peptide] + an alpha-amino acid = 5-L-glutamyl amino acid + an N-terminal L-alpha-aminoacyl-[peptide] [RHEA:23904]
